Pathway: Arginine and proline metabolism - Colletotrichum higginsianum
KEGG pathway chig00330
Organism: Colletotrichum higginsianum (Eukaryotes > Fungi > Ascomycetes > Sordariomycetes)
The steps and any description are KEGG's general ones. This genome's genes are matched to them by orthology.
Class: Metabolism > Amino acid metabolism

[Proline biosynthesis, glutamate => proline (module M00015, complete in this genome)]
1) L-Glutamate => L-Glutamyl 5-phosphate. ATP + L-Glutamate <=> ADP + L-Glutamyl 5-phosphate (R00239, EC 2.7.2.11). Catalysed by glutamate 5-kinase: CH63R_02821.
2) L-Glutamyl 5-phosphate => L-Glutamate 5-semialdehyde. L-Glutamate 5-semialdehyde + Orthophosphate + NADP+ <=> L-Glutamyl 5-phosphate + NADPH + H+ (R03313, EC 1.2.1.41). Catalysed by glutamate-5-semialdehyde dehydrogenase: CH63R_09053.
3) L-Glutamate 5-semialdehyde <=> (S)-1-Pyrroline-5-carboxylate. L-Glutamate 5-semialdehyde <=> (S)-1-Pyrroline-5-carboxylate + H2O (R03314). Non-enzymatic.
4) (S)-1-Pyrroline-5-carboxylate <=> L-Proline. L-Proline + NADP+ <=> (S)-1-Pyrroline-5-carboxylate + NADPH + H+ (R01251, EC 1.5.1.2). Catalysed by pyrroline-5-carboxylate reductase: CH63R_02675, CH63R_03839, CH63R_10528.

[Polyamine biosynthesis, arginine => ornithine => putrescine (module M00134, complete in this genome)]
1) L-Arginine => L-Ornithine. L-Arginine + H2O <=> L-Ornithine + Urea (R00551, EC 3.5.3.1). Catalysed by arginase: CH63R_09701, CH63R_11462.
2) L-Ornithine => Putrescine. L-Ornithine <=> Putrescine + CO2 (R00670, EC 4.1.1.17). Catalysed by ornithine decarboxylase: CH63R_04060.

[Proline metabolism (module M00972, partly present)]
1) L-Ornithine <=> L-Glutamate 5-semialdehyde. L-Ornithine + 2-Oxoglutarate <=> L-Glutamate 5-semialdehyde + L-Glutamate (R00667, EC 2.6.1.13). Catalysed by ornithine--oxo-acid transaminase: CH63R_02251.
2) L-Glutamate 5-semialdehyde <=> (S)-1-Pyrroline-5-carboxylate. L-Glutamate 5-semialdehyde <=> (S)-1-Pyrroline-5-carboxylate + H2O (R03314). Non-enzymatic.
3) (S)-1-Pyrroline-5-carboxylate <=> L-Proline. L-Proline + NAD+ <=> (S)-1-Pyrroline-5-carboxylate + NADH + H+ (R01248, EC 1.5.1.2). Catalysed by pyrroline-5-carboxylate reductase: CH63R_02675, CH63R_03839, CH63R_10528. Alternatively: Reaction R01251 (CH63R_02675, CH63R_03839, CH63R_10528), as in step 4 of module M00015.
4) L-Proline => (S)-1-Pyrroline-5-carboxylate. Reaction R01253. No gene is listed for this step.

[Polyamine biosynthesis, arginine => agmatine => putrescine => spermidine (module M00133, partly present)]
1) L-Arginine => Agmatine. Reaction R00566. No gene is listed for this step.
2) Agmatine => Putrescine. Reaction R01157. No gene is listed for this step.
3) New starting compound: S-Adenosyl-L-methionine => S-Adenosylmethioninamine. S-Adenosyl-L-methionine + H+ <=> S-Adenosylmethioninamine + CO2 (R00178, EC 4.1.1.50). Catalysed by S-adenosylmethionine decarboxylase: CH63R_03581.
4) S-Adenosylmethioninamine + Putrescine => Spermidine. S-Adenosylmethioninamine + Putrescine <=> 5'-Methylthioadenosine + Spermidine (R01920, EC 2.5.1.16). Catalysed by spermidine synthase: CH63R_08898.

[GABA biosynthesis, eukaryotes, putrescine => GABA (module M00135, partly present)]
1) Putrescine => N-Acetylputrescine. Reaction R01156. No gene is listed for this step.
2) N-Acetylputrescine => N4-Acetylaminobutanal. N-Acetylputrescine + H2O + Oxygen <=> N4-Acetylaminobutanal + Ammonia + Hydrogen peroxide (R04025, EC 1.4.3.4). Catalysed by monoamine oxidase: CH63R_09695, CH63R_11521, CH63R_12415.
3) N4-Acetylaminobutanal => 4-Acetamidobutanoate. N4-Acetylaminobutanal + NAD+ + H2O <=> 4-Acetamidobutanoate + NADH + H+ (R05050, EC 1.2.1.3). Catalysed by aldehyde dehydrogenase (NAD+): CH63R_08810, CH63R_10327, CH63R_10785, CH63R_11153, CH63R_13470.
4) 4-Acetamidobutanoate => 4-Aminobutanoate. Reaction R01987. No gene is listed for this step.

[Further reactions]
* L-Glutamate 5-semialdehyde => L-Glutamate. L-Glutamate 5-semialdehyde + NADP+ + H2O <=> L-Glutamate + NADPH + H+ (R13148, EC 1.2.1.88). Catalysed by 1-pyrroline-5-carboxylate dehydrogenase: CH63R_10525, CH63R_11734.
* 4-Guanidinobutanamide => 4-Guanidinobutanoate. 4-Guanidinobutanamide + H2O <=> 4-Guanidinobutanoate + Ammonia (R03180, EC 3.5.1.4). Catalysed by amidase: CH63R_03355, CH63R_03507, CH63R_06102, CH63R_08783, CH63R_09694, CH63R_12107, CH63R_12299, CH63R_13396, CH63R_13458, CH63R_13532.
* 4-Aminobutyraldehyde => 4-Aminobutanoate. 4-Aminobutyraldehyde + NADP+ + H2O <=> 4-Aminobutanoate + NADPH + H+ (R01986, EC 1.2.1.3). Catalysed by aldehyde dehydrogenase (NAD+): CH63R_08810, CH63R_10327, CH63R_10785, CH63R_11153, CH63R_13470.
* 4-Aminobutyraldehyde => 4-Aminobutanoate. 4-Aminobutyraldehyde + NAD+ + H2O <=> 4-Aminobutanoate + NADH + H+ (R02549, EC 1.2.1.3). Catalysed by aldehyde dehydrogenase (NAD+): CH63R_08810, CH63R_10327, CH63R_10785, CH63R_11153, CH63R_13470.
* Creatinine => N-Methylhydantoin. Creatinine + H2O <=> N-Methylhydantoin + Ammonia (R02922, EC 3.5.4.21). Catalysed by cytosine/creatinine deaminase: CH63R_00642.
* L-Glutamate 5-semialdehyde => L-Glutamate. L-Glutamate 5-semialdehyde + NAD+ + H2O <=> L-Glutamate + NADH + H+ (R00245, EC 1.2.1.88). Catalysed by 1-pyrroline-5-carboxylate dehydrogenase: CH63R_10525, CH63R_11734.
* (S)-1-Pyrroline-5-carboxylate => L-Glutamate. (S)-1-Pyrroline-5-carboxylate + NAD+ + 2 H2O <=> L-Glutamate + NADH + H+ (R00707, EC 1.2.1.88). Catalysed by 1-pyrroline-5-carboxylate dehydrogenase: CH63R_10525, CH63R_11734.
* L-Proline => Hydroxyproline. L-Proline + 2-Oxoglutarate + Oxygen <=> Hydroxyproline + Succinate + CO2 (R01252, EC 1.14.11.2). Catalysed by prolyl 4-hydroxylase: CH63R_01437, CH63R_02124, CH63R_02278, CH63R_12389.
* L-1-Pyrroline-3-hydroxy-5-carboxylate => Hydroxyproline. Hydroxyproline + NAD+ <=> L-1-Pyrroline-3-hydroxy-5-carboxylate + NADH + H+ (R03291, EC 1.5.1.2). Catalysed by pyrroline-5-carboxylate reductase: CH63R_02675, CH63R_03839, CH63R_10528.
* L-1-Pyrroline-3-hydroxy-5-carboxylate => Hydroxyproline. Hydroxyproline + NADP+ <=> L-1-Pyrroline-3-hydroxy-5-carboxylate + NADPH + H+ (R03293, EC 1.5.1.2). Catalysed by pyrroline-5-carboxylate reductase: CH63R_02675, CH63R_03839, CH63R_10528.
* L-4-Hydroxyglutamate semialdehyde => L-erythro-4-Hydroxyglutamate. L-erythro-4-Hydroxyglutamate + NADH + H+ <=> L-4-Hydroxyglutamate semialdehyde + NAD+ + H2O (R05051, EC 1.2.1.88). Catalysed by 1-pyrroline-5-carboxylate dehydrogenase: CH63R_10525, CH63R_11734.
* L-erythro-4-Hydroxyglutamate => (4R)-4-Hydroxy-2-oxoglutarate. L-erythro-4-Hydroxyglutamate + 2-Oxoglutarate <=> (4R)-4-Hydroxy-2-oxoglutarate + L-Glutamate (R05052, EC 2.6.1.1). Catalysed by aspartate aminotransferase, cytoplasmic: CH63R_01328, CH63R_04917, CH63R_05001; aspartate aminotransferase, mitochondrial: CH63R_07908.
* (4R)-4-Hydroxy-2-oxoglutarate => Glyoxylate + Pyruvate. (4R)-4-Hydroxy-2-oxoglutarate <=> Pyruvate + Glyoxylate (R00471, EC 4.1.3.16). Catalysed by 4-hydroxy-2-oxoglutarate aldolase: CH63R_02055, CH63R_05135, CH63R_06511, CH63R_10333, CH63R_10575, CH63R_11316, CH63R_14095.
* L-1-Pyrroline-3-hydroxy-5-carboxylate => L-erythro-4-Hydroxyglutamate. L-1-Pyrroline-3-hydroxy-5-carboxylate + NAD+ + 2 H2O <=> L-erythro-4-Hydroxyglutamate + NADH + H+ (R04444, EC 1.2.1.88). Catalysed by 1-pyrroline-5-carboxylate dehydrogenase: CH63R_10525, CH63R_11734.
* L-1-Pyrroline-3-hydroxy-5-carboxylate => L-erythro-4-Hydroxyglutamate. L-1-Pyrroline-3-hydroxy-5-carboxylate + NADP+ + 2 H2O <=> L-erythro-4-Hydroxyglutamate + NADPH + H+ (R04445, EC 1.2.1.88). Catalysed by 1-pyrroline-5-carboxylate dehydrogenase: CH63R_10525, CH63R_11734.
* D-Proline => 1-Pyrroline-2-carboxylate. D-Proline + Oxygen <=> 1-Pyrroline-2-carboxylate + Hydrogen peroxide (R02894, EC 1.4.3.3). Catalysed by D-amino-acid oxidase: CH63R_05462, CH63R_13580.
* trans-3-Hydroxy-L-proline => 1-Pyrroline-2-carboxylate. trans-3-Hydroxy-L-proline <=> 1-Pyrroline-2-carboxylate + H2O (R04374, EC 4.2.1.77). Catalysed by trans-L-3-hydroxyproline dehydratase: CH63R_12526.
* cis-3-Hydroxy-L-proline => 1-Pyrroline-2-carboxylate. cis-3-Hydroxy-L-proline <=> 1-Pyrroline-2-carboxylate + H2O (R11625, EC 4.2.1.171). Catalysed by cis-L-3-hydroxyproline dehydratase: CH63R_05392.

[Other genes on the map]
* CH63R_02779: Arginase [K25365; EC 3.5.3.7, 3.5.3.10]
* CH63R_06292: Arginase family protein [K25365; EC 3.5.3.7, 3.5.3.10]
* CH63R_09028: Agmatinase 1 [K25365; EC 3.5.3.7, 3.5.3.10]
* CH63R_09820: Agmatinase [K25365; EC 3.5.3.7, 3.5.3.10]
* CH63R_13451: Agmatinase [K25365; EC 3.5.3.7, 3.5.3.10]

[Compounds on the reference map, across all species]
Peptide; S-Adenosyl-L-methionine; Pyruvate; L-Glutamate; Glyoxylate; L-Arginine; L-Ornithine; Urea; Putrescine; L-Proline; Agmatine; Sarcosine; p-Coumaroyl-CoA; Creatine; Spermidine; 4-Aminobutanoate; Feruloyl-CoA; 5-Aminopentanoate; N-Carbamoylputrescine; L-Aspartate 4-semialdehyde; Nitric oxide; 4-Aminobutyraldehyde; Guanidinoacetate; Spermine; D-Proline; Creatinine; Homocarnosine; 1,3-Diaminopropane; 4-Guanidinobutanoate; N-Carbamoylsarcosine; 5-Amino-2-oxopentanoic acid; S-Adenosylmethioninamine; Hydroxyproline; L-Glutamate 5-semialdehyde; N-Acetyl-L-glutamate 5-semialdehyde; Nopaline; Phosphocreatine; N-Methylhydantoin; 4-Guanidinobutanal; N-Acetylputrescine; 4-Acetamidobutanoate; 4-Guanidinobutanamide; Phosphoguanidinoacetate; L-Glutamyl 5-phosphate; N2-Succinyl-L-arginine; Norspermidine; N2-Succinyl-L-ornithine; 1-Pyrroline-2-carboxylate; 5-Guanidino-2-oxopentanoate; (S)-1-Pyrroline-5-carboxylate; Octopine; L-1-Pyrroline-3-hydroxy-5-carboxylate; trans-3-Hydroxy-L-proline; N-Succinyl-L-glutamate; N-Succinyl-L-glutamate 5-semialdehyde; N(omega)-Hydroxyarginine; N4-Acetylaminobutanal; L-4-Hydroxyglutamate semialdehyde; L-Arginine phosphate; (4R)-4-Hydroxy-2-oxoglutarate; L-erythro-4-Hydroxyglutamate; Feruloylputrescine; gamma-L-Glutamylputrescine; gamma-Glutamyl-gamma-aminobutyraldehyde; 4-(L-gamma-Glutamylamino)butanoate; Carboxyspermidine; Carboxynorspermidine; p-Coumaroylputrescine; cis-3-Hydroxy-L-proline; N1-(3-Aminopropyl)agmatine; N1-[(S)-3-amino-3-carboxypropyl]agmatine

[Modules complete in this genome]
* Polyamine biosynthesis, arginine => ornithine => putrescine (M00134)
* Proline biosynthesis, glutamate => proline (M00015)

[Related pathways]
* Citrate cycle (TCA cycle); Arginine biosynthesis; Alanine, aspartate and glutamate metabolism; Glycine, serine and threonine metabolism; Cysteine and methionine metabolism; Lysine degradation; beta-Alanine metabolism; D-Amino acid metabolism; Glutathione metabolism; Glyoxylate and dicarboxylate metabolism; Butanoate metabolism; Pantothenate and CoA biosynthesis
